Organism: Callorhinus ursinus. Proteins placed by automatic annotation (unreviewed entries).

Member: ribonucleoside-diphosphate reductase (EC 1.17.4.1). Genes: RRM1 (A0A3Q7QWG9)
  a 2'-deoxyribonucleoside 5'-diphosphate + [thioredoxin]-disulfide + H2O = a ribonucleoside 5'-diphosphate + [thioredoxin]-dithiol [RHEA:23252]

Pathway: DNA replication (genetic information processing) in Callorhinus ursinus.
